MapMan bin: Protein translocation > mitochondrion > inner mitochondrion membrane TIM22 insertion system
Species: Lactuca sativa
Database: MapMan bin assignment (PLAZA 5.0)
Identifier: 23.2.4
Parent bin: Protein translocation > mitochondrion
Child terms with annotated genes: Protein translocation > mitochondrion > inner mitochondrion membrane TIM22 insertion system > component Tim22 (1); Protein translocation > mitochondrion > inner mitochondrion membrane TIM22 insertion system > component Tim8 (1); Protein translocation > mitochondrion > inner mitochondrion membrane TIM22 insertion system > component Tim9 (2); Protein translocation > mitochondrion > inner mitochondrion membrane TIM22 insertion system > component Tim10 (1); Protein translocation > mitochondrion > inner mitochondrion membrane TIM22 insertion system > component Tim13 (1)

Protein translocation > mitochondrion > inner mitochondrion membrane TIM22 insertion system > component Tim22 (1):
Lsat_1_v5_gn_2_60241

Protein translocation > mitochondrion > inner mitochondrion membrane TIM22 insertion system > component Tim8 (1):
Lsat_1_v5_gn_4_83361

Protein translocation > mitochondrion > inner mitochondrion membrane TIM22 insertion system > component Tim9 (2):
- Lsat_1_v5_gn_4_177081
- Lsat_1_v5_gn_5_170681

Protein translocation > mitochondrion > inner mitochondrion membrane TIM22 insertion system > component Tim10 (1):
- Lsat_1_v5_gn_9_25241

Protein translocation > mitochondrion > inner mitochondrion membrane TIM22 insertion system > component Tim13 (1):
- Lsat_1_v5_gn_3_11180
